MapMan bin: RNA processing > pre-mRNA splicing > U12-type-intron-specific minor spliceosome > U11 small nuclear ribonucleoprotein particle (snRNP) > protein factor (U11-59K)
Species: Calamus simplicifolius
Database: MapMan bin assignment (PLAZA 5.0)
Identifier: 16.2.4.1.3
Parent bin: RNA processing > pre-mRNA splicing > U12-type-intron-specific minor spliceosome > U11 small nuclear ribonucleoprotein particle (snRNP)

Genes assigned to this bin (1):
- CALSI_Maker00046687
